Amino acid metabolism > glutamate group amino acid biosynthesis > glutamate-derived amino acids > arginine > arginine and ornithine transporter (BAC)
Spirodela polyrhiza, MapMan bin assignment (MapMan store resource 545)

Identifier: 4.1.1.2.5
Parent bin: Amino acid metabolism > glutamate group amino acid biosynthesis > glutamate-derived amino acids > arginine

Genes assigned to this bin (1):
- spipo8g0004200
